Organism: Streptomyces xiamenensis. Proteins placed by automatic annotation (unreviewed entries).

Sub-pathway: 5-aminolevulinate from L-glutamyl-tRNA(Glu)
Step 1 of 2: glutamyl-tRNA reductase (EC 1.2.1.70). Genes: hemA (SXIM_29890, A0A0F7FVS1)
  (S)-4-amino-5-oxopentanoate + tRNA(Glu) + NADP(+) = L-glutamyl-tRNA(Glu) + NADPH + H(+) [RHEA:12344]
Step 2 of 2: glutamate-1-semialdehyde 2,1-aminomutase (EC 5.4.3.8). Genes: hemL (SXIM_30050, A0A0F7FV38)
  (S)-4-amino-5-oxopentanoate = 5-aminolevulinate [RHEA:14265]

Sub-pathway: coproporphyrinogen-III from 5-aminolevulinate
Step 1 of 4: porphobilinogen synthase (EC 4.2.1.24). Genes: SXIM_29920 (A0A0F7CPB6)
  2 5-aminolevulinate = porphobilinogen + 2 H2O + H(+) [RHEA:24064]
Step 4 of 4: uroporphyrinogen decarboxylase (EC 4.1.1.37). Genes: hemE (SXIM_46550, A0A0F7FZ16)
  uroporphyrinogen III + 4 H(+) = coproporphyrinogen III + 4 CO2 [RHEA:19865]

Pathway: protoporphyrin-IX biosynthesis (porphyrin-containing compound metabolism) in Streptomyces xiamenensis.
